RNA biosynthesis > transcriptional regulation > transcriptional repression > PPD-KIX repressor complex > component KIX
Solanum tuberosum, MapMan bin assignment (PLAZA 5.0)

Identifier: 15.5.51.7.2
Parent bin: RNA biosynthesis > transcriptional regulation > transcriptional repression > PPD-KIX repressor complex

Genes assigned to this bin (2):
- LOC102581466 (uncharacterized LOC102581466)
- LOC102603247 (uncharacterized LOC102603247)
